Carbohydrate metabolism > fermentation > lactic acid fermentation > L-lactate dehydrogenase
Chenopodium quinoa, MapMan bin assignment (PLAZA 5.0)

Identifier: 3.11.2.1
Parent bin: Carbohydrate metabolism > fermentation > lactic acid fermentation

Genes assigned to this bin (2):
- LOC110704635 (L-lactate dehydrogenase B-like)
- LOC110732766 (L-lactate dehydrogenase B-like)
